Fatty acid biosynthesis in Chelydra serpentina

Class: Lipid metabolism. Proteins placed by automatic annotation (unreviewed entries).

Member: 3-hydroxyacyl-[acyl-carrier-protein] dehydratase (EC 4.2.1.59); 3-oxoacyl-[acyl-carrier-protein] reductase (EC 1.1.1.100); beta-ketoacyl-[acyl-carrier-protein] synthase I (EC 2.3.1.41); [acyl-carrier-protein] S-malonyltransferase (EC 2.3.1.39); enoyl-[acyl-carrier-protein] reductase (NADPH, Re-specific) (EC 1.3.1.39); enoyl-[acyl-carrier-protein] reductase (EC 1.3.1.104); oleoyl-[acyl-carrier-protein] hydrolase (EC 3.1.2.14); [acyl-carrier-protein] S-acetyltransferase (EC 2.3.1.38). Genes: ENSCSRG00000019595.1 (A0A8C3TCF7)
  a (3R)-hydroxyacyl-[ACP] = a (2E)-enoyl-[ACP] + H2O [RHEA:13097]
  (3R)-hydroxydecanoyl-[ACP] = (2E)-decenoyl-[ACP] + H2O [RHEA:41860]
  a (3R)-hydroxyacyl-[ACP] + NADP(+) = a 3-oxoacyl-[ACP] + NADPH + H(+) [RHEA:17397]
  a fatty acyl-[ACP] + malonyl-[ACP] + H(+) = a 3-oxoacyl-[ACP] + holo-[ACP] + CO2 [RHEA:22836]
  holo-[ACP] + malonyl-CoA = malonyl-[ACP] + CoA [RHEA:41792]
  decanoyl-[ACP] + malonyl-[ACP] + H(+) = 3-oxododecanoyl-[ACP] + holo-[ACP] + CO2 [RHEA:41868]
  hexanoyl-[ACP] + malonyl-[ACP] + H(+) = 3-oxooctanoyl-[ACP] + holo-[ACP] + CO2 [RHEA:41836]
  tetradecanoyl-[ACP] + malonyl-[ACP] + H(+) = 3-oxohexadecanoyl-[ACP] + holo-[ACP] + CO2 [RHEA:41900]
  octanoyl-[ACP] + malonyl-[ACP] + H(+) = 3-oxodecanoyl-[ACP] + holo-[ACP] + CO2 [RHEA:41852]
  dodecanoyl-[ACP] + malonyl-[ACP] + H(+) = 3-oxotetradecanoyl-[ACP] + holo-[ACP] + CO2 [RHEA:41884]
  butanoyl-[ACP] + malonyl-[ACP] + H(+) = 3-oxohexanoyl-[ACP] + holo-[ACP] + CO2 [RHEA:41820]
  a 2,3-saturated acyl-[ACP] + NADP(+) = a (2E)-enoyl-[ACP] + NADPH + H(+) [RHEA:22564]
  (3R)-hydroxyhexadecanoyl-[ACP] = (2E)-hexadecenoyl-[ACP] + H2O [RHEA:41908]
  (3R)-hydroxybutanoyl-[ACP] = (2E)-butenoyl-[ACP] + H2O [RHEA:41808]
  (3R)-hydroxyhexanoyl-[ACP] = (2E)-hexenoyl-[ACP] + H2O [RHEA:41828]
  3-oxodecanoyl-[ACP] + NADPH + H(+) = (3R)-hydroxydecanoyl-[ACP] + NADP(+) [RHEA:41856]
  3-oxobutanoyl-[ACP] + NADPH + H(+) = (3R)-hydroxybutanoyl-[ACP] + NADP(+) [RHEA:41804]
  3-oxohexanoyl-[ACP] + NADPH + H(+) = (3R)-hydroxyhexanoyl-[ACP] + NADP(+) [RHEA:41824]
  hexadecanoyl-[ACP] + malonyl-[ACP] + H(+) = 3-oxooctadecanoyl-[ACP] + holo-[ACP] + CO2 [RHEA:41916]
  3-oxohexadecanoyl-[ACP] + NADPH + H(+) = (3R)-hydroxyhexadecanoyl-[ACP] + NADP(+) [RHEA:41904]
  (3R)-hydroxyoctanoyl-[ACP] = (2E)-octenoyl-[ACP] + H2O [RHEA:41844]
  3-oxooctanoyl-[ACP] + NADPH + H(+) = (3R)-hydroxyoctanoyl-[ACP] + NADP(+) [RHEA:41840]
  (3R)-hydroxydodecanoyl-[ACP] = (2E)-dodecenoyl-[ACP] + H2O [RHEA:41876]
  (3R)-hydroxytetradecanoyl-[ACP] = (2E)-tetradecenoyl-[ACP] + H2O [RHEA:41892]
  (2E)-butenoyl-[ACP] + NADPH + H(+) = butanoyl-[ACP] + NADP(+) [RHEA:41812]
  hexadecanoyl-[ACP] + H2O = hexadecanoate + holo-[ACP] + H(+) [RHEA:41932]
  (2E)-hexenoyl-[ACP] + NADPH + H(+) = hexanoyl-[ACP] + NADP(+) [RHEA:41832]
  (2E)-hexadecenoyl-[ACP] + NADPH + H(+) = hexadecanoyl-[ACP] + NADP(+) [RHEA:41912]
  holo-[ACP] + acetyl-CoA = acetyl-[ACP] + CoA [RHEA:41788]
  3-oxooctadecanoyl-[ACP] + NADPH + H(+) = (3R)-hydroxyoctadecanoyl-[ACP] + NADP(+) [RHEA:41920]
  tetradecanoyl-[ACP] + H2O = tetradecanoate + holo-[ACP] + H(+) [RHEA:30123]
  (2E)-tetradecenoyl-[ACP] + NADPH + H(+) = tetradecanoyl-[ACP] + NADP(+) [RHEA:41896]
  (2E)-decenoyl-[ACP] + NADPH + H(+) = decanoyl-[ACP] + NADP(+) [RHEA:41864]
  (2E)-dodecenoyl-[ACP] + NADPH + H(+) = dodecanoyl-[ACP] + NADP(+) [RHEA:41880]
  acetyl-[ACP] + malonyl-[ACP] + H(+) = 3-oxobutanoyl-[ACP] + holo-[ACP] + CO2 [RHEA:41800]
  3-oxotetradecanoyl-[ACP] + NADPH + H(+) = (3R)-hydroxytetradecanoyl-[ACP] + NADP(+) [RHEA:41888]
  3-oxododecanoyl-[ACP] + NADPH + H(+) = (3R)-hydroxydodecanoyl-[ACP] + NADP(+) [RHEA:41872]
  (2E)-octenoyl-[ACP] + NADPH + H(+) = octanoyl-[ACP] + NADP(+) [RHEA:41848]
  (3R)-hydroxyoctadecanoyl-[ACP] = (2E)-octadecenoyl-[ACP] + H2O [RHEA:41924]
  (2E)-octadecenoyl-[ACP] + NADPH + H(+) = octadecanoyl-[ACP] + NADP(+) [RHEA:41928]
Member: very-long-chain 3-oxoacyl-CoA synthase (EC 2.3.1.199). Genes: ELOVL4 (A0A8C3SHK1), ELOVL7 (A0A8C3SUE3), ELOVL1 (A0A8C3T6D1)
  a very-long-chain acyl-CoA + malonyl-CoA + H(+) = a very-long-chain 3-oxoacyl-CoA + CO2 + CoA [RHEA:32727]
Member: very-long-chain 3-oxoacyl-CoA synthase (EC 2.3.1.199). Genes: ELOVL6 (A0A8C3SQL3)
  a very-long-chain acyl-CoA + malonyl-CoA + H(+) = a very-long-chain 3-oxoacyl-CoA + CO2 + CoA [RHEA:32727]
  hexadecanoyl-CoA + malonyl-CoA + H(+) = 3-oxooctadecanoyl-CoA + CO2 + CoA [RHEA:35315]
  (9Z,12Z)-octadecadienoyl-CoA + malonyl-CoA + H(+) = (11Z,14Z)-3-oxoicosa-11,14-dienoyl-CoA + CO2 + CoA [RHEA:36503]
  (9Z)-octadecenoyl-CoA + malonyl-CoA + H(+) = 3-oxo-(11Z)-eicosenoyl-CoA + CO2 + CoA [RHEA:36511]
  (9Z,12Z,15Z)-octadecatrienoyl-CoA + malonyl-CoA + H(+) = (11Z,14Z,17Z)-3-oxoeicosatrienoyl-CoA + CO2 + CoA [RHEA:36523]
  (9Z)-hexadecenoyl-CoA + malonyl-CoA + H(+) = 3-oxo-(11Z)-octadecenoyl-CoA + CO2 + CoA [RHEA:39675]
  dodecanoyl-CoA + malonyl-CoA + H(+) = 3-oxotetradecanoyl-CoA + CO2 + CoA [RHEA:60140]
  tetradecanoyl-CoA + malonyl-CoA + H(+) = 3-oxohexadecanoyl-CoA + CO2 + CoA [RHEA:39167]
Member: [acyl-carrier-protein] S-malonyltransferase (EC 2.3.1.39). Genes: ENSCSRG00000009219.1 (A0A8C3SE43), ENSCSRG00000010778.1 (A0A8C3SL45), ENSCSRG00000020529.1 (A0A8C3TIT7)
  holo-[ACP] + malonyl-CoA = malonyl-[ACP] + CoA [RHEA:41792]
Member: very-long-chain (3R)-3-hydroxyacyl-CoA dehydratase (EC 4.2.1.134). Genes: ENSCSRG00000008353.1 (A0A8C3SBD7), ENSCSRG00000011570.1 (A0A8C3SLW1), ENSCSRG00000012864.1 (A0A8C3SPE0), ENSCSRG00000021344.1 (A0A8C3TJ47)
  a very-long-chain (3R)-3-hydroxyacyl-CoA = a very-long-chain (2E)-enoyl-CoA + H2O [RHEA:45812]
  (3R)-hydroxyhexadecanoyl-CoA = (2E)-hexadecenoyl-CoA + H2O [RHEA:39159]
Other members. Genes: ELOVL1 (G0U57_012958, A0A8T1SB02), FASN (G0U57_011090, A0A8T1T5J4), ELOVL4 (G0U57_018763, A0A8T1TGR2)
